Organism: Prunus avium. Proteins placed by automatic annotation (unreviewed entries).

Sub-pathway: L-leucine from 3-methyl-2-oxobutanoate
Step 1 of 4: 2-isopropylmalate synthase (EC 2.3.3.13). Genes: LOC110773046 (A0A6P5U1K0)
  3-methyl-2-oxobutanoate + acetyl-CoA + H2O = (2S)-2-isopropylmalate + CoA + H(+) [RHEA:21524]
Step 3 of 4: 3-isopropylmalate dehydrogenase (EC 1.1.1.85). Genes: LOC110751641 (A0A6P5RZF8)
  (2R,3S)-3-isopropylmalate + NAD(+) = 4-methyl-2-oxopentanoate + CO2 + NADH [RHEA:32271]

Not placed at a step:
Other members. Genes: LOC110756355 (A0A6P5SGR5)

Pathway: L-leucine biosynthesis (amino-acid biosynthesis) in Prunus avium.
